Other glycan degradation - Planktothrix agardhii
KEGG pathway pagh00511
Organism: Planktothrix agardhii (Prokaryotes > Bacteria > Cyanobacteriota > Planktothrix)
Derived from the reference map by orthology, which does not show that the pathway is active here.
Only part of this genome's gene assignments is listed here.
Class: Metabolism > Glycan biosynthesis and metabolism

Genes
- NIES204_41990: glycosyl hydrolases 38-like protein [K01191; EC 3.2.1.24]
- NIES204_18220: hypothetical protein [K17108; EC 3.2.1.45]
